# Starch and sucrose metabolism - Brooklawnia propionicigenes
KEGG pathway broo00500
Organism: Brooklawnia propionicigenes (Prokaryotes > Bacteria > Actinomycetota > Brooklawnia)
Genes are placed on KEGG's reference pathway by orthology. The organism may not use every step.
Class: Metabolism > Carbohydrate metabolism

Trehalose biosynthesis, D-glucose-1P => trehalose (module M00565, partly present):
1) D-Glucose 1-phosphate => ADP-glucose. ATP + D-Glucose 1-phosphate <=> Diphosphate + ADP-glucose (R00948, EC 2.7.7.27). Catalysed by glucose-1-phosphate adenylyltransferase: glgC (brsh051_06380).
2) ADP-glucose => Amylose. Reaction R02421. No gene is listed for this step.
3) Amylose <=> Starch (R02110, EC 2.4.1.18). Catalysed by 1,4-alpha-glucan branching enzyme: glgB (brsh051_28060).
4) Starch => Maltodextrin. Starch + n H2O <=> (n+1) Maltodextrin (R11261, EC 3.2.1.68). Catalysed by isoamylase: brsh051_25820, glgX (brsh051_28090).
5) Maltodextrin <=> 1-alpha-D-[(1->4)-alpha-D-Glucosyl](n-1)-alpha-D-glucopyranoside (R01824, EC 5.4.99.15). Catalysed by (1->4)-alpha-D-glucan 1-alpha-D-glucosylmutase: treY (brsh051_26550).
6) 1-alpha-D-[(1->4)-alpha-D-Glucosyl](n-1)-alpha-D-glucopyranoside => alpha,alpha-Trehalose. 1-alpha-D-[(1->4)-alpha-D-Glucosyl](n-1)-alpha-D-glucopyranoside + H2O <=> alpha,alpha-Trehalose + Maltodextrin (R11256, EC 3.2.1.141). Catalysed by maltooligosyltrehalose trehalohydrolase: treZ (brsh051_26540).

Glycogen degradation, glycogen => glucose-6P (module M00855, partly present):
1) Starch => D-Glucose 1-phosphate. Starch + Orthophosphate <=> Amylose + D-Glucose 1-phosphate (R02111, EC 2.4.1.1). Catalysed by glycogen phosphorylase: brsh051_28080; 4-alpha-glucanotransferase: malQ_1 (brsh051_14560), malQ_2 (brsh051_23270).
2) D-Glucose 1-phosphate <=> D-Glucose 6-phosphate (R08639, EC 5.4.2.2). Catalysed by phosphoglucomutase: pgm (brsh051_28030).

Further reactions:
D-Glucose 1-phosphate => UDP-glucose. UTP + D-Glucose 1-phosphate <=> Diphosphate + UDP-glucose (R00289, EC 2.7.7.9). Catalysed by UTP--glucose-1-phosphate uridylyltransferase: brsh051_19990.
alpha,alpha-Trehalose => D-Glucose + beta-D-Glucose 1-phosphate. alpha,alpha-Trehalose + Orthophosphate <=> D-Glucose + beta-D-Glucose 1-phosphate (R02727, EC 2.4.1.64). Catalysed by alpha,alpha-trehalose phosphorylase: brsh051_08410.
D-Glucose 6-phosphate <=> D-Fructose 6-phosphate (R00771, EC 5.3.1.9). Catalysed by glucose-6-phosphate isomerase: pgi (brsh051_16200).
D-Glucose 1-phosphate + ADP-glucose => alpha-Maltose 1-phosphate. ADP-glucose + D-Glucose 1-phosphate <=> ADP + alpha-Maltose 1-phosphate (R11530, EC 2.4.1.342). Catalysed by alpha-maltose-1-phosphate synthase: glgA (brsh051_06390).
alpha-Maltose 1-phosphate => Amylose. alpha-Maltose 1-phosphate + Amylose(n) <=> Orthophosphate + Amylose(n+2) (R09994, EC 2.4.99.16). Catalysed by starch synthase (maltosyl-transferring): brsh051_28070.
6-Phospho-beta-D-glucosyl-(1,4)-D-glucose => D-Glucose 6-phosphate + D-Glucose. 6-Phospho-beta-D-glucosyl-(1,4)-D-glucose + H2O <=> D-Glucose + D-Glucose 6-phosphate (R00839, EC 3.2.1.86). Catalysed by 6-phospho-beta-glucosidase: brsh051_19960.
Maltose => D-Glucose + Amylose. Amylose + n D-Glucose <=> n Maltose (R05196, EC 2.4.1.25). Catalysed by 4-alpha-glucanotransferase: malQ_1, malQ_2.
Dextrin => D-Glucose. Dextrin + H2O <=> D-Glucose + Dextrin (R01791, EC 3.2.1.10). Catalysed by oligo-1,6-glucosidase: malL (brsh051_29230).
Sucrose => D-Glucose + D-Fructose. Sucrose + H2O <=> D-Fructose + D-Glucose (R00801, EC 3.2.1.10, 3.2.1.26). Catalysed by oligo-1,6-glucosidase: malL; beta-fructofuranosidase: brsh051_05800, brsh051_23870.
D-Fructose => D-Fructose 6-phosphate. ATP + D-Fructose <=> ADP + D-Fructose 6-phosphate (R00760, EC 2.7.1.4). Catalysed by fructokinase: brsh051_11530.
Sucrose => Sucrose 6-phosphate. Sucrose + Protein N(pi)-phospho-L-histidine <=> Sucrose 6-phosphate + Protein histidine (R00811, EC 2.7.1.211). Catalysed by sucrose PTS system EIIBCA or EIIBC component: brsh051_05790.
Sucrose 6-phosphate => D-Fructose + D-Glucose 6-phosphate. Sucrose 6-phosphate + H2O <=> D-Fructose + D-Glucose 6-phosphate (R03921, EC 3.2.1.26). Catalysed by beta-fructofuranosidase: brsh051_05800, brsh051_23870.
Isomaltose => D-Glucose. Isomaltose + H2O <=> alpha-D-Glucose + D-Glucose (R01718, EC 3.2.1.10). Catalysed by oligo-1,6-glucosidase: malL.

Compounds on the reference map, across all species:
UDP-glucose; D-Glucose; D-Fructose 6-phosphate; Sucrose; D-Glucose 6-phosphate; D-Fructose; D-Glucose 1-phosphate; Cellobiose; Maltose; Isomaltose; Starch; Dextran; GDP-glucose; ADP-glucose; CDP-glucose; beta-D-Glucose 1-phosphate; alpha,alpha'-Trehalose 6-phosphate; Amylose; Dextrin; Cellulose; beta-D-Glucoside; 1,3-beta-D-Glucan; Cyclomaltodextrin; alpha,alpha-Trehalose; alpha-D-Glucose 1,6-bisphosphate; Levanbiose; Cellodextrin; Maltodextrin; Sucrose 6'-phosphate; Maltose 6'-phosphate; (2,1-beta-D-Fructosyl)n; 6-Phospho-beta-D-glucosyl-(1,4)-D-glucose; 3-Ketosucrose; Levan; 1-alpha-D-[(1->4)-alpha-D-Glucosyl](n-1)-alpha-D-glucopyranoside; Sucrose 6-phosphate; alpha-Maltose 1-phosphate

Related pathways:
Glycolysis / Gluconeogenesis; Mycolic acid biosynthesis; Amino sugar and nucleotide sugar metabolism
